CTP biosynthesis via salvage pathway in Paraclostridium bifermentans

Class: Pyrimidine metabolism. Proteins placed by automatic annotation (unreviewed entries).

Sub-pathway: CTP from cytidine
Step 1 of 3: uridine/cytidine kinase (EC 2.7.1.48). Genes: udk (D4A35_14380, A0A1X2JIR8)
  cytidine + ATP = CMP + ADP + H(+) [RHEA:24674]
  uridine + ATP = UMP + ADP + H(+) [RHEA:16825]
